Organism: Anthoceros agrestis
Source: MapMan bin assignment (PLAZA 5.0)

Genes assigned to this bin (2):
- AagrBONN_evm.TU.Sc2ySwM_228.2514
- AagrBONN_evm.TU.Sc2ySwM_368.1944

MapMan bin: Chromatin organisation > post-translational histone modification > histone acetylation > NuA4 histone acetyltransferase complex > Piccolo module > component EAF6
Identifier: 12.3.1.1.1.2
Parent bin: Chromatin organisation > post-translational histone modification > histone acetylation > NuA4 histone acetyltransferase complex > Piccolo module
